7,8-dihydroneopterin triphosphate biosynthesis in Hyphomicrobium sulfonivorans

Class: Cofactor biosynthesis. Proteins placed by automatic annotation (unreviewed entries).

Sub-pathway: 7,8-dihydroneopterin triphosphate from GTP
Step 1 of 1: GTP cyclohydrolase I (EC 3.5.4.16). Genes: folE (APY04_1379, A0A109BI81), folE (APY04_2921, A0A120CTT7), folE (APY04_2244, A0A120CUW0)
  GTP + H2O = 7,8-dihydroneopterin 3'-triphosphate + formate + H(+) [RHEA:17473]
